Cobalamin transport and metabolism - Porphyrobacter sp. LM 6
KEGG pathway porl04980
Organism: Porphyrobacter sp. LM 6 (Prokaryotes > Bacteria > Alphaproteobacteria > Porphyrobacter)
The steps and any description are KEGG's general ones. This genome's genes are matched to them by orthology.
Class: Organismal Systems > Digestive system

## Interactions and regulation (reference wiring, genes placed by orthology)
* BG023_11151 [MMAB] activates Cob(II)alamin by binding.
* Cobamide coenzyme activates BG023_111699 [MUT].

## Genes
* BG023_11151: cob(I)alamin adenosyltransferase [K00798; EC 2.5.1.17]
* BG023_111699: methylmalonyl-CoA mutase [K01847; EC 5.4.99.2]
* BG023_11875: methionine synthase (B12-dependent) [K00548; EC 2.1.1.13]
* BG023_11876: methionine synthase (B12-dependent) [K00548; EC 2.1.1.13]
